Pathway: Thiamine metabolism - Hydrogenovibrio thermophilus
KEGG pathway htr00730
Organism: Hydrogenovibrio thermophilus (Prokaryotes > Bacteria > other Gammaproteobacteria > Hydrogenovibrio)
Projected from a reference pathway through KEGG orthologs, so not all of it need apply to this organism.
Class: Metabolism > Metabolism of cofactors and vitamins

Thiamine biosynthesis, prokaryotes, AIR (+ DXP/glycine) => TMP/TPP (module M00895, partly present):
1) Sulfur-carrier protein => Adenylyl-[sulfur-carrier protein]. Reaction R07459. No gene is listed for this step.
2) Adenylyl-[sulfur-carrier protein] => Thiocarboxy-[sulfur-carrier protein]. [Enzyme]-S-sulfanylcysteine + Adenylyl-[sulfur-carrier protein] + Reduced acceptor <=> AMP + Thiocarboxy-[sulfur-carrier protein] + [Enzyme]-cysteine + Acceptor (R07461, EC 2.8.1.4). Catalysed by tRNA uracil 4-sulfurtransferase: thiI (EPV75_08005).
3) New starting compound: Glycine => Iminoglycine. Glycine + Oxygen <=> Iminoglycine + Hydrogen peroxide (R07463, EC 1.4.3.19). Catalysed by glycine oxidase: EPV75_01025.
4) 1-Deoxy-D-xylulose 5-phosphate + Iminoglycine + Thiocarboxy-[sulfur-carrier protein] => 2-[(2R,5Z)-2-Carboxy-4-methylthiazol-5(2H)-ylidene]ethyl phosphate. 1-Deoxy-D-xylulose 5-phosphate + Iminoglycine + Thiocarboxy-[sulfur-carrier protein] <=> 2-[(2R,5Z)-2-Carboxy-4-methylthiazol-5(2H)-ylidene]ethyl phosphate + Sulfur-carrier protein + 2 H2O (R10247, EC 2.8.1.10). Catalysed by thiazole synthase: EPV75_01015.
5) 2-[(2R,5Z)-2-Carboxy-4-methylthiazol-5(2H)-ylidene]ethyl phosphate => 2-(2-Carboxy-4-methylthiazol-5-yl)ethyl phosphate. Reaction R09977. No gene is listed for this step.
6) New starting compound: Aminoimidazole ribotide => 4-Amino-2-methyl-5-(phosphooxymethyl)pyrimidine. Aminoimidazole ribotide + S-Adenosyl-L-methionine <=> 4-Amino-2-methyl-5-(phosphooxymethyl)pyrimidine + 5'-Deoxyadenosine + L-Methionine + Formate + CO (R03472, EC 4.1.99.17). Catalysed by phosphomethylpyrimidine synthase: thiC (EPV75_01030).
7) 4-Amino-2-methyl-5-(phosphooxymethyl)pyrimidine => 4-Amino-5-hydroxymethyl-2-methylpyrimidine diphosphate. ATP + 4-Amino-2-methyl-5-(phosphooxymethyl)pyrimidine <=> ADP + 4-Amino-5-hydroxymethyl-2-methylpyrimidine diphosphate (R04509, EC 2.7.4.7). Catalysed by hydroxymethylpyrimidine/phosphomethylpyrimidine kinase: thiD (EPV75_01005).
8) 4-Amino-5-hydroxymethyl-2-methylpyrimidine diphosphate + 2-(2-Carboxy-4-methylthiazol-5-yl)ethyl phosphate => Thiamin monophosphate. 4-Amino-5-hydroxymethyl-2-methylpyrimidine diphosphate + 2-(2-Carboxy-4-methylthiazol-5-yl)ethyl phosphate <=> Thiamin monophosphate + Diphosphate + CO2 (R10712, EC 2.5.1.3). Catalysed by thiamine-phosphate pyrophosphorylase: thiE (EPV75_01010).
9) Thiamin monophosphate => Thiamin diphosphate. ATP + Thiamin monophosphate <=> ADP + Thiamin diphosphate (R00617, EC 2.7.4.16). Catalysed by thiamine-monophosphate kinase: thiL (EPV75_07570).

Thiamine salvage pathway, HMP/HET => TMP (module M00899, partly present):
1) 5-(2-Hydroxyethyl)-4-methylthiazole => 4-Methyl-5-(2-phosphooxyethyl)thiazole. Reaction R04448. No gene is listed for this step.
2) New starting compound: 4-Amino-5-hydroxymethyl-2-methylpyrimidine => 4-Amino-2-methyl-5-(phosphooxymethyl)pyrimidine. ATP + 4-Amino-5-hydroxymethyl-2-methylpyrimidine <=> ADP + 4-Amino-2-methyl-5-(phosphooxymethyl)pyrimidine (R03471, EC 2.7.1.49). Catalysed by hydroxymethylpyrimidine/phosphomethylpyrimidine kinase: thiD.
3) 4-Amino-2-methyl-5-(phosphooxymethyl)pyrimidine => 4-Amino-5-hydroxymethyl-2-methylpyrimidine diphosphate. Reaction R04509 (thiD), as in step 7 of module M00895.
4) 4-Amino-5-hydroxymethyl-2-methylpyrimidine diphosphate + 4-Methyl-5-(2-phosphooxyethyl)thiazole => Thiamin monophosphate. 4-Amino-5-hydroxymethyl-2-methylpyrimidine diphosphate + 4-Methyl-5-(2-phosphooxyethyl)thiazole <=> Diphosphate + Thiamin monophosphate (R03223, EC 2.5.1.3). Catalysed by thiamine-phosphate pyrophosphorylase: thiE.

Further reactions:
  Thiamin monophosphate => Thiamine. Thiamin monophosphate + H2O <=> Thiamine + Orthophosphate (R02135, EC 3.1.3.100). Catalysed by ribosome biogenesis GTPase / thiamine phosphate phosphatase: rsgA (EPV75_00350), rsgA (EPV75_03815).
  Thiamin diphosphate => Thiamin monophosphate. Thiamin diphosphate + H2O <=> Thiamin monophosphate + Orthophosphate (R00615, EC 3.6.1.-). Catalysed by ribosome biogenesis GTPase / thiamine phosphate phosphatase: rsgA.
  Thiamin diphosphate => Thiamin triphosphate. Thiamin diphosphate + ADP <=> Thiamin triphosphate + AMP (R11319, EC 2.7.4.3). Catalysed by adenylate kinase: EPV75_11410.
